Organism: Cytobacillus dafuensis. Proteins placed by automatic annotation (unreviewed entries).

Sub-pathway: (R)-pantoate from 3-methyl-2-oxobutanoate
Step 1 of 2: 3-methyl-2-oxobutanoate hydroxymethyltransferase (EC 2.1.2.11). Genes: panB (FSZ17_14825, A0A5B8Z5J9)
  (6R)-5,10-methylene-5,6,7,8-tetrahydrofolate + 3-methyl-2-oxobutanoate + H2O = 2-dehydropantoate + (6S)-5,6,7,8-tetrahydrofolate [RHEA:11824]
Step 2 of 2: 2-dehydropantoate 2-reductase (EC 1.1.1.169). Genes: FSZ17_09325 (A0A5B8Z3A1)
  (R)-pantoate + NADP(+) = 2-dehydropantoate + NADPH + H(+) [RHEA:16233]

Sub-pathway: beta-alanine from L-aspartate
Step 1 of 1: aspartate 1-decarboxylase (EC 4.1.1.11). Genes: panD (FSZ17_14815, A0A5B8Z637)
  L-aspartate + H(+) = beta-alanine + CO2 [RHEA:19497]

Sub-pathway: (R)-pantothenate from (R)-pantoate and beta-alanine
Step 1 of 1: pantoate--beta-alanine ligase (AMP-forming) (EC 6.3.2.1). Genes: panC (FSZ17_14820, A0A5B8Z9Y0)
  (R)-pantoate + beta-alanine + ATP = (R)-pantothenate + AMP + diphosphate + H(+) [RHEA:10912]

Pathway: (R)-pantothenate biosynthesis (cofactor biosynthesis) in Cytobacillus dafuensis.
